Actinosynnema sp. CA-248983

Carbohydrate-active enzymes of this genome, by CAZy family (locus or protein name [GenBank protein]).
Taxonomy ID: 3239911
Lineage: cellular organisms; Bacteria; Bacillati; Actinomycetota; Actinomycetes; Pseudonocardiales; Pseudonocardiaceae; Actinosynnema; unclassified Actinosynnema
Glycoside Hydrolases (GH) in 167 proteins; GlycosylTransferases (GT) in 79 proteins; Polysaccharide Lyases (PL) in 8 proteins; Carbohydrate Esterases (CE) in 18 proteins; Auxiliary Activitys (AA) in 7 proteins; Carbohydrate-Binding Modules (CBM) in 136 proteins

GH1 (5): ACQPW3_31945 [XVV01963.1]; ACQPW3_11925 [XVV06045.1]; ACQPW3_12760 [XVV06200.1]; ACQPW3_13660 [XVV07870.1]; ACQPW3_00190 [XVV03890.1]
GH2 (2): ACQPW3_36600 [XVV02824.1]; ACQPW3_11840 [XVV06028.1]
GH3 (8): ACQPW3_16430 [XVV06873.1]; ACQPW3_01685 [XVV07793.1]; ACQPW3_14010 [XVV06437.1]; ACQPW3_02385 [XVV04289.1]; ACQPW3_18095 (fragment) [XVV07908.1]; ACQPW3_36525 [XVV02810.1]; ACQPW3_26225 [XVV00905.1]; ACQPW3_21905 [XVV00113.1]
GH3+CBM92+CBM6 (1): ACQPW3_23965 [XVV00488.1]
GH4 (2): ACQPW3_02280 [XVV04270.1]; ACQPW3_09890 [XVV05675.1]
GH5 (2): ACQPW3_14570 [XVV06538.1]; ACQPW3_16695 [XVV06923.1]
GH5+CBM2 (2): ACQPW3_17050 [XVV06988.1]; ACQPW3_14030 [XVV06441.1]
GH6 (2): ACQPW3_16415 [XVV06870.1]; ACQPW3_24585 [XVV00601.1]
GH6+CBM2 (1): ACQPW3_23950 [XVV00485.1]
GH9 (1): ACQPW3_34125 [XVV02366.1]
GH9+CBM3+CBM3 (1): ACQPW3_16420 [XVV06871.1]
GH10 (1): ACQPW3_19505 [XVV07441.1]
GH10+CBM13 (1): ACQPW3_24100 [XVV00513.1]
GH10+CBM2 (3): ACQPW3_24365 [XVV00559.1]; ACQPW3_18790 [XVV07310.1]; ACQPW3_24215 [XVV00533.1]
GH11 (1): ACQPW3_23115 [XVV00333.1]
GH12 (1): ACQPW3_24005 [XVV07957.1]
GH13 (11): ACQPW3_17085 [XVV06995.1]; ACQPW3_28630 (TreY) (fragment) [XVV07988.1]; ACQPW3_34325 (TreS) [XVV02403.1]; ACQPW3_34320 [XVV02402.1]; ACQPW3_17080 (TreS) [XVV06994.1]; ACQPW3_17110 (GlgX) [XVV07000.1]; ACQPW3_14690 [XVV06559.1]; ACQPW3_07650 [XVV05256.1]; ACQPW3_29840 [XVV01573.1]; ACQPW3_07620 [XVV05251.1]; ACQPW3_20870 [XVV07693.1]
GH13+CBM20 (1): ACQPW3_07615 [XVV05250.1]
GH13+CBM41+CBM41+CBM48+GH13 (1): ACQPW3_07970 (PulA) [XVV05317.1]
GH15 (2): ACQPW3_18440 [XVV07247.1]; ACQPW3_02195 (OtsB) [XVV04255.1]
GH16 (1): ACQPW3_26305 (BglS) [XVV00920.1]
GH16+CBM13 (1): ACQPW3_29930 [XVV01591.1]
GH16+CBM6 (1): ACQPW3_06850 [XVV05113.1]
GH18 (5): ACQPW3_27805 (fragment) [XVV01204.1]; ACQPW3_05110 [XVV04798.1]; ACQPW3_38005 [XVV03080.1]; ACQPW3_20710 [XVV07661.1]; ACQPW3_36985 (fragment) [XVV02895.1]
GH18+CBM32 (1): ACQPW3_14545 [XVV06533.1]
GH18+CBM5 (1): ACQPW3_31985 [XVV01970.1]
GH20 (2): ACQPW3_02595 [XVV04328.1]; ACQPW3_06940 [XVV05129.1]
GH25 (2): ACQPW3_40920 [XVV03609.1]; ACQPW3_40915 [XVV03608.1]
GH25+CBM50+CBM50 (2): ACQPW3_13530 [XVV06348.1]; ACQPW3_08000 [XVV05322.1]
GH27+CBM13 (1): ACQPW3_23865 [XVV00468.1]
GH27+CBM2 (1): ACQPW3_23860 [XVV00467.1]
GH30+CBM13 (1): ACQPW3_32035 [XVV01980.1]
GH31 (2): ACQPW3_20140 [XVV07561.1]; ACQPW3_24245 (YicI) [XVV00538.1]
GH31+CBM13 (1): ACQPW3_22800 [XVV00276.1]
GH31+CBM51 (1): ACQPW3_14720 [XVV06564.1]
GH32+CBM38 (1): ACQPW3_19695 (fragment) [XVV07477.1]
GH33 (1): ACQPW3_19525 [XVV07445.1]
GH35 (1): ACQPW3_27110 [XVV01074.1]
GH36 (3): ACQPW3_36605 [XVV08053.1]; ACQPW3_03680 [XVV04528.1]; ACQPW3_24055 [XVV00505.1]
GH38 (3): ACQPW3_41640 (fragment) [XVV03741.1]; ACQPW3_14535 (fragment) [XVV06531.1]; ACQPW3_14540 (fragment) [XVV06532.1]
GH39 (1): ACQPW3_26240 [XVV00908.1]
GH39+CBM13 (1): ACQPW3_24105 [XVV00514.1]
GH42 (3): ACQPW3_03700 [XVV04532.1]; ACQPW3_24000 [XVV00495.1]; ACQPW3_23990 [XVV00493.1]
GH43 (2): ACQPW3_18365 [XVV07234.1]; ACQPW3_18380 [XVV07236.1]
GH43+CBM13 (2): ACQPW3_20050 [XVV07543.1]; ACQPW3_26200 [XVV00900.1]
GH43+CBM22+CBM91 (1): ACQPW3_11740 [XVV06010.1]
GH43+CBM42 (3): ACQPW3_24990 [XVV00675.1]; ACQPW3_23830 [XVV00462.1]; ACQPW3_23835 [XVV00463.1]
GH43+CBM6 (1): ACQPW3_23960 [XVV00487.1]
GH43+CBM91 (1): ACQPW3_23995 [XVV00494.1]
GH51+CBM2 (1): ACQPW3_23370 [XVV00379.1]
GH51+CBM66 (1): ACQPW3_18375 (fragment) [XVV07235.1]
GH53 (1): ACQPW3_11460 (fragment) [XVV07859.1]
GH54+CBM13 (1): ACQPW3_24170 [XVV00526.1]
GH55 (1): ACQPW3_15020 [XVV06618.1]
GH57 (1): ACQPW3_34230 [XVV02386.1]
GH63 (1): ACQPW3_24130 [XVV00519.1]
GH65 (1): ACQPW3_13895 [XVV06414.1]
GH67 (1): ACQPW3_26250 [XVV00910.1]
GH74 (2): ACQPW3_25080 (fragment) [XVV00691.1]; ACQPW3_25085 (fragment) [XVV00692.1]
GH74+CBM2 (1): ACQPW3_13670 [XVV06373.1]
GH76 (1): ACQPW3_41230 [XVV03668.1]
GH81+CBM6 (1): ACQPW3_10765 [XVV05835.1]
GH92 (3): ACQPW3_34400 [XVV02416.1]; ACQPW3_22155 [XVV00160.1]; ACQPW3_34415 [XVV02419.1]
GH95+CBM13 (1): ACQPW3_24135 [XVV00520.1]
GH95+CBM47 (1): ACQPW3_24570 [XVV00598.1]
GH105 (1): ACQPW3_27970 (fragment) [XVV01234.1]
GH115 (1): ACQPW3_14015 [XVV06438.1]
GH130 (1): ACQPW3_20410 [XVV07611.1]
GH136 (1): ACQPW3_27265 [XVV01103.1]
GH141 (1): ACQPW3_24575 [XVV00599.1]
GH141+CBM13 (1): ACQPW3_24020 [XVV00498.1]
GH146+CBM13+CBMnc+CBMnc (1): ACQPW3_25230 (fragment) [XVV00721.1]
GH154 (1): ACQPW3_27240 [XVV01098.1]
GH171 (1): ACQPW3_01680 [XVV04164.1]
GH176 (1): ACQPW3_24540 [XVV00593.1]
GH184 (1): ACQPW3_05355 [XVV04841.1]
GHnc (5): ACQPW3_03885 [XVV04567.1]; ACQPW3_04060 [XVV04597.1]; ACQPW3_04025 [XVV04591.1]; ACQPW3_41615 [XVV03736.1]; ACQPW3_35985 [XVV02714.1]
GHnc+CBM50 (1): ACQPW3_27685 [XVV01182.1]
GT1 (10): ACQPW3_26710 [XVV00998.1]; ACQPW3_27705 [XVV01184.1]; ACQPW3_26645 [XVV00986.1]; ACQPW3_30030 [XVV01610.1]; ACQPW3_33130 [XVV02184.1]; ACQPW3_23450 (fragment) [XVV00392.1]; ACQPW3_24720 [XVV00627.1]; ACQPW3_27720 [XVV01187.1]; ACQPW3_22125 [XVV00154.1]; ACQPW3_24255 [XVV00540.1]
GT2 (20): ACQPW3_35435 [XVV02608.1]; ACQPW3_37560 [XVV03003.1]; ACQPW3_27375 [XVV01125.1]; ACQPW3_00330 [XVV03913.1]; ACQPW3_05700 [XVV04899.1]; ACQPW3_00820 [XVV04008.1]; ACQPW3_00325 [XVV03912.1]; ACQPW3_20970 [XVV07713.1]; ACQPW3_00830 [XVV04010.1]; ACQPW3_06260 [XVV05004.1]; ACQPW3_13850 [XVV06407.1]; ACQPW3_13055 [XVV06256.1]; ACQPW3_13195 [XVV06283.1]; ACQPW3_37575 [XVV03005.1]; ACQPW3_00720 [XVV03989.1]; ACQPW3_00855 (Glft1) [XVV04014.1]; ACQPW3_00850 (fragment) [XVV04013.1]; ACQPW3_07010 [XVV07831.1]; ACQPW3_37515 [XVV02994.1]; ACQPW3_17590 [XVV07093.1]
GT2+GT4 (1): ACQPW3_13225 [XVV06289.1]
GT2+GTnc (1): ACQPW3_37585 [XVV03007.1]
GT4 (24): ACQPW3_13760 [XVV06391.1]; ACQPW3_28905 [XVV01408.1]; ACQPW3_35430 [XVV02607.1]; ACQPW3_39790 [XVV03406.1]; ACQPW3_39785 [XVV03405.1]; ACQPW3_40155 (MshA) [XVV03473.1]; ACQPW3_27355 [XVV01121.1]; ACQPW3_13755 [XVV06390.1]; ACQPW3_00735 [XVV03992.1]; ACQPW3_24545 [XVV00594.1]; ACQPW3_34240 [XVV02388.1]; ACQPW3_27360 [XVV01122.1]; ACQPW3_09390 [XVV05580.1]; ACQPW3_20400 [XVV07609.1]; ACQPW3_04790 (GlgA) [XVV04735.1]; ACQPW3_00740 [XVV03993.1]; ACQPW3_37570 [XVV03004.1]; ACQPW3_19140 [XVV07376.1]; ACQPW3_27320 [XVV01114.1]; ACQPW3_37565 [XVV08061.1]; ACQPW3_39070 [XVV03273.1]; ACQPW3_17660 (fragment) [XVV07106.1]; ACQPW3_37590 [XVV03008.1]; ACQPW3_15935 [XVV06786.1]
GT9 (2): ACQPW3_13750 [XVV06389.1]; ACQPW3_13830 [XVV06403.1]
GT20 (1): ACQPW3_02200 [XVV04256.1]
GT26 (1): ACQPW3_13220 [XVV06288.1]
GT28 (1): ACQPW3_32500 (MurG) [XVV02066.1]
GT35 (1): ACQPW3_34310 (GlgP) [XVV02400.1]
GT39 (1): ACQPW3_03855 [XVV04561.1]
GT51 (3): ACQPW3_01490 [XVV04128.1]; ACQPW3_28680 [XVV01368.1]; ACQPW3_41870 [XVV03782.1]
GT81 (2): ACQPW3_04700 [XVV04719.1]; ACQPW3_28270 [XVV01292.1]
GT87 (2): ACQPW3_31345 (fragment) [XVV01854.1]; ACQPW3_04510 [XVV04682.1]
GT119 (2): ACQPW3_00135 [XVV03880.1]; ACQPW3_32505 (FtsW) [XVV02067.1]
GTnc (3): ACQPW3_39565 [XVV03364.1]; ACQPW3_13185 [XVV06281.1]; ACQPW3_13835 [XVV06404.1]
PL1 (3): ACQPW3_14130 [XVV06461.1]; ACQPW3_14105 [XVV06456.1]; ACQPW3_26300 (fragment) [XVV00919.1]
PL11 (2): ACQPW3_18985 (fragment) [XVV07349.1]; ACQPW3_18980 (fragment) [XVV07348.1]
PLnc (1): ACQPW3_40855 [XVV03596.1]
CE1 (1): ACQPW3_21605 [XVV00058.1]
CE1+CBM2 (1): ACQPW3_24080 [XVV00510.1]
CE3+CBM13 (2): ACQPW3_24010 [XVV00496.1]; ACQPW3_31695 (fragment) [XVV01917.1]
CE3+CBM2 (1): ACQPW3_14035 [XVV06442.1]
CE4 (1): ACQPW3_14705 [XVV06562.1]
CE4+GT2 (2): ACQPW3_08915 [XVV05492.1]; ACQPW3_38050 [XVV03089.1]
CE7 (2): ACQPW3_23840 [XVV00464.1]; ACQPW3_14020 [XVV06439.1]
CE9 (2): ACQPW3_02370 (NagA) [XVV04287.1]; ACQPW3_41185 (NagA) [XVV03659.1]
CE14 (3): ACQPW3_04620 (MshB) [XVV04703.1]; ACQPW3_04295 (McA) [XVV04643.1]; ACQPW3_39075 [XVV03274.1]
CE15+CBM2 (1): ACQPW3_21900 (fragment) [XVV00112.1]
CEnc+CBM13 (1): ACQPW3_24180 [XVV00528.1]
AA10 (4): ACQPW3_29540 [XVV01519.1]; ACQPW3_28595 [XVV01355.1]; ACQPW3_36580 [XVV02820.1]; ACQPW3_16500 [XVV06886.1]
AA10+CBM12 (1): ACQPW3_30110 [XVV01625.1]
AA10+CBM2 (2): ACQPW3_13975 [XVV06430.1]; ACQPW3_11785 [XVV06019.1]
CBM2 (3): ACQPW3_22010 [XVV00132.1]; ACQPW3_16410 (fragment) [XVV06869.1]; ACQPW3_29545 [XVV01520.1]
CBM2+CBM2+GH18 (1): ACQPW3_40625 [XVV03553.1]
CBM2+CE2 (1): ACQPW3_24060 [XVV00506.1]
CBM2+GH18 (3): ACQPW3_27810 (fragment) [XVV01205.1]; ACQPW3_36730 [XVV02848.1]; ACQPW3_34135 [XVV02368.1]
CBM2+GH48 (1): ACQPW3_16425 [XVV06872.1]
CBM2+GH5 (2): ACQPW3_23255 [XVV00360.1]; ACQPW3_20135 [XVV07560.1]
CBM2+GH5+CBM46 (2): ACQPW3_23845 [XVV00465.1]; ACQPW3_25000 [XVV00677.1]
CBM2+GH6 (2): ACQPW3_16470 [XVV06880.1]; ACQPW3_23955 [XVV00486.1]
CBM2+GH62 (1): ACQPW3_24050 [XVV00504.1]
CBM2+PL11 (1): ACQPW3_19050 [XVV07919.1]
CBM4 (1): ACQPW3_26370 [XVV00932.1]
CBM4+GH9+CBM2 (1): ACQPW3_30145 [XVV01631.1]
CBM5 (1): ACQPW3_05925 [XVV04940.1]
CBM5+GH19 (1): ACQPW3_30120 [XVV01627.1]
CBM6 (1): ACQPW3_26655 [XVV00988.1]
CBM6+CBM13 (5): ACQPW3_18835 [XVV07319.1]; ACQPW3_24095 [XVV00512.1]; ACQPW3_24175 [XVV00527.1]; ACQPW3_18840 [XVV07320.1]; ACQPW3_18490 [XVV07257.1]
CBM6+CBM91+CBM91 (1): ACQPW3_24950 [XVV00667.1]
CBM12 (2): ACQPW3_03385 [XVV07811.1]; ACQPW3_03820 [XVV04555.1]
CBM13 (4): ACQPW3_24985 [XVV00674.1]; ACQPW3_31700 (fragment) [XVV08015.1]; ACQPW3_24090 [XVV00511.1]; ACQPW3_24870 [XVV00652.1]
CBM13+GH141 (1): ACQPW3_24980 [XVV00673.1]
CBM13+GH29 (1): ACQPW3_20130 [XVV07559.1]
CBM13+GH43+CBM91 (1): ACQPW3_23890 [XVV00473.1]
CBM13+GH62 (3): ACQPW3_23850 [XVV07956.1]; ACQPW3_25220 [XVV00719.1]; ACQPW3_20165 [XVV07566.1]
CBM13+GH74 (1): ACQPW3_25160 [XVV00707.1]
CBM16+GH18 (1): ACQPW3_08500 [XVV05416.1]
CBM22+GH43+CBM6 (1): ACQPW3_11735 [XVV06009.1]
CBM32 (2): ACQPW3_18135 (fragment) [XVV07194.1]; ACQPW3_03580 [XVV04509.1]
CBM32+CBM13+GH29 (1): ACQPW3_20125 [XVV07558.1]
CBM32+CBM32 (1): ACQPW3_18100 [XVV07189.1]
CBM32+CBM32+GH87 (2): ACQPW3_14155 [XVV06465.1]; ACQPW3_22885 [XVV00292.1]
CBM32+GH55 (1): ACQPW3_12720 [XVV06192.1]
CBM32+PL7+GH16 (1): ACQPW3_26430 [XVV00944.1]
CBM35 (1): ACQPW3_16160 [XVV06827.1]
CBM35+GH5 (1): ACQPW3_29660 [XVV01540.1]
CBM42 (3): ACQPW3_22860 (fragment) [XVV00287.1]; ACQPW3_18385 (fragment) [XVV07237.1]; ACQPW3_26205 (fragment) [XVV00901.1]
CBM42+GH43 (1): ACQPW3_24995 [XVV00676.1]
CBM48+GH13 (4): ACQPW3_28635 (GlgX) [XVV01361.1]; ACQPW3_17070 (GlgB) [XVV06992.1]; ACQPW3_28625 (TreZ) [XVV01360.1]; ACQPW3_34335 (GlgB) [XVV02404.1]
CBM50 (1): ACQPW3_30570 [XVV01713.1]
CBM63 (1): ACQPW3_27965 [XVV01233.1]
CBM91 (1): ACQPW3_24185 [XVV07959.1]
CBM96 (2): ACQPW3_27225 [XVV07979.1]; ACQPW3_14205 [XVV06474.1]
CBMnc (2): ACQPW3_12035 [XVV07861.1]; ACQPW3_27515 [XVV01151.1]
CBMnc+GH92 (1): ACQPW3_36475 [XVV02801.1]